Ribosome - Oreochromis aureus (blue tilapia)
KEGG pathway oau03010
Organism: Oreochromis aureus (blue tilapia) (Eukaryotes > Animals > Fishes > other Teleostei)
Genes are placed on KEGG's reference pathway by orthology. The organism may not use every step.
Class: Genetic Information Processing > Translation

[Genes]
* 120436776: 28S ribosomal RNA [K01982]
* 120432969: large subunit 5.8S ribosomal RNA [K01986]
* 120440814: 5.8S ribosomal RNA [K01986]
* mrpl1 (116316334): large subunit ribosomal protein L1 [K02863]
* mrpl10 (116335629): large subunit ribosomal protein L10 [K02864]
* rpl10a (116325859): large subunit ribosomal protein L10Ae [K02865]
* rpl10 (116326590): large subunit ribosomal protein L10e [K02866]
* mrpl11 (116324880): large subunit ribosomal protein L11 [K02867]
* rpl11 (116326665): large subunit ribosomal protein L11e [K02868]
* rpl12 (116319103): large subunit ribosomal protein L12e [K02870]
* mrpl13 (116329975): large subunit ribosomal protein L13 [K02871]
* rpl13a (116334785): large subunit ribosomal protein L13Ae [K02872]
* rpl13 (116311844): large subunit ribosomal protein L13e [K02873]
* mrpl14 (116318576): large subunit ribosomal protein L14 [K02874]
* rpl14 (116320531): large subunit ribosomal protein L14e [K02875]
* mrpl15 (116335957): large subunit ribosomal protein L15 [K02876]
* rpl15 (116310457): large subunit ribosomal protein L15e [K02877]
* mrpl16 (116312235): large subunit ribosomal protein L16 [K02878]
* mrpl17 (116309531): large subunit ribosomal protein L17 [K02879]
* rpl17 (116321608): large subunit ribosomal protein L17e [K02880]
* mrpl18 (116324094): large subunit ribosomal protein L18 [K02881]
* rpl18a (116317963): large subunit ribosomal protein L18Ae [K02882]
* rpl18 (116315715): large subunit ribosomal protein L18e [K02883]
* mrpl19 (116324164): large subunit ribosomal protein L19 [K02884]
* rpl19 (116314373): large subunit ribosomal protein L19e [K02885]
* 116327471: large subunit ribosomal protein L19e [K02885]
* mrpl2 (116318538): large subunit ribosomal protein L2 [K02886]
* mrpl20 (116333872): large subunit ribosomal protein L20 [K02887]
* mrpl21 (116321480): large subunit ribosomal protein L21 [K02888]
* rpl21 (116320662): large subunit ribosomal protein L21e [K02889]
* mrpl22 (116328516): large subunit ribosomal protein L22 [K02890]
* 116310000: large subunit ribosomal protein L22e [K02891]
* rpl22 (116315079): large subunit ribosomal protein L22e [K02891]
* rpl22l1 (116329349): large subunit ribosomal protein L22e [K02891]
* mrpl23 (116333297): large subunit ribosomal protein L23 [K02892]
* rpl23a (116313608): large subunit ribosomal protein L23Ae [K02893]
* rpl23 (116312180): large subunit ribosomal protein L23e [K02894]
* mrpl24 (116320038): large subunit ribosomal protein L24 [K02895]
* rpl24 (116316057): large subunit ribosomal protein L24e [K02896]
* rsl24d1 (116326728): large subunit ribosomal protein L24e [K02896]
* rpl26 (116324642): large subunit ribosomal protein L26e [K02898]
* mrpl27 (116330617): large subunit ribosomal protein L27 [K02899]
* rpl27a (116313973): large subunit ribosomal protein L27Ae [K02900]
* rpl27 (116329109): large subunit ribosomal protein L27e [K02901]
* mrpl28 (116310357): large subunit ribosomal protein L28 [K02902]
* rpl28 (116331740): large subunit ribosomal protein L28e [K02903]
* rpl29 (116313648): large subunit ribosomal protein L29e [K02905]
* mrpl3 (116312083): large subunit ribosomal protein L3 [K02906]
* mrpl30 (116316094): large subunit ribosomal protein L30 [K02907]
* rpl30 (116322416): large subunit ribosomal protein L30e [K02908]
* rpl31 (116319224): large subunit ribosomal protein L31e [K02910]
* mrpl32 (116314941): large subunit ribosomal protein L32 [K02911]
* rpl32 (116324777): large subunit ribosomal protein L32e [K02912]
* mrpl33 (116315206): large subunit ribosomal protein L33 [K02913]
* mrpl34 (116314074): large subunit ribosomal protein L34 [K02914]
* rpl34 (116332920): large subunit ribosomal protein L34e [K02915]
* mrpl35 (116334754): large subunit ribosomal protein L35 [K02916]
* rpl35a (116335351): large subunit ribosomal protein L35Ae [K02917]
* rpl35 (116327391): large subunit ribosomal protein L35e [K02918]
* mrpl36 (116321790): large subunit ribosomal protein L36 [K02919]
* rpl36 (116320840): large subunit ribosomal protein L36e [K02920]
* rpl37a (116332949): large subunit ribosomal protein L37Ae [K02921]
* rpl37 (116331786): large subunit ribosomal protein L37e [K02922]
* rpl38 (116336311): large subunit ribosomal protein L38e [K02923]
* rpl39 (116317570): large subunit ribosomal protein L39e [K02924]
* 116313071: large subunit ribosomal protein L3e [K02925]
* rpl3 (116329178): large subunit ribosomal protein L3e [K02925]
* mrpl4 (116321482): large subunit ribosomal protein L4 [K02926]
* uba52 (116313834): ubiquitin-large subunit ribosomal protein L40e [K02927]
* rpl36a (116321030): large subunit ribosomal protein L44e [K02929]
* rpl4 (116326185): large subunit ribosomal protein L4e [K02930]
* rpl5a (116328070): large subunit ribosomal protein L5e [K02932]
* 116334426: large subunit ribosomal protein L5e [K02932]
* rpl6 (116311010): large subunit ribosomal protein L6e [K02934]
* mrpl12 (116317679): large subunit ribosomal protein L7/L12 [K02935]
* rpl7a (116331867): 60S ribosomal protein L7a [K02936]
* rpl7 (116328276): large subunit ribosomal protein L7e [K02937]
* rpl8 (116321564): large subunit ribosomal protein L8e [K02938]
* mrpl9 (116319993): large subunit ribosomal protein L9 [K02939]
* rpl9 (116311127): large subunit ribosomal protein L9e [K02940]
* rplp0 (116326498): large subunit ribosomal protein LP0 [K02941]
* rplp1 (116322222): large subunit ribosomal protein LP1 [K02942]
* rplp2a (116317796): large subunit ribosomal protein LP2 [K02943]
* rplp2b (116324291): large subunit ribosomal protein LP2 [K02943]
* mrps10 (116310673): small subunit ribosomal protein S10 [K02946]
* rps10 (116317788): small subunit ribosomal protein S10e [K02947]
* mrps11 (116325661): small subunit ribosomal protein S11 [K02948]
* rps11 (116312495): small subunit ribosomal protein S11e [K02949]
* mrps12 (116330543): small subunit ribosomal protein S12 [K02950]
* rps12 (116309578): small subunit ribosomal protein S12e [K02951]
* rps13 (116313964): small subunit ribosomal protein S13e [K02953]
* mrps14 (116332848): small subunit ribosomal protein S14 [K02954]
* rps14 (116321937): small subunit ribosomal protein S14e [K02955]
* mrps15 (116320945): small subunit ribosomal protein S15 [K02956]
* rps15a (116331250): small subunit ribosomal protein S15Ae [K02957]
* rps15 (116314508): small subunit ribosomal protein S15e [K02958]
* mrps16 (116314628): small subunit ribosomal protein S16 [K02959]
* rps16 (116325462): small subunit ribosomal protein S16e [K02960]
* mrps17 (116317290): small subunit ribosomal protein S17 [K02961]
* mrps18a (116309597): small subunit ribosomal protein S18 [K02963]
* mrps18c (116321625): small subunit ribosomal protein S18 [K02963]
* rps18 (116333520): small subunit ribosomal protein S18e [K02964]
* rps19 (116313756): small subunit ribosomal protein S19e [K02966]
* 116320045: small subunit ribosomal protein S19e [K02966]
* mrps2 (116331749): small subunit ribosomal protein S2 [K02967]
* rps20 (116314627): small subunit ribosomal protein S20e [K02969]
* mrps21 (116319431): small subunit ribosomal protein S21 [K02970]
* rps21 (116328259): small subunit ribosomal protein S21e [K02971]
* rps23 (116334206): small subunit ribosomal protein S23e [K02973]
* rps24 (116316615): small subunit ribosomal protein S24e [K02974]
* 116333836: small subunit ribosomal protein S26e [K02976]
* rps27a (116330683): ubiquitin-40S ribosomal protein S27a [K02977]
* 116309226: small subunit ribosomal protein S27e [K02978]
* rps27.2 (116315702): small subunit ribosomal protein S27e [K02978]
* 116319434: small subunit ribosomal protein S27e [K02978]
* rps27l (116326181): small subunit ribosomal protein S27e [K02978]
* rps28 (116314477): small subunit ribosomal protein S28e [K02979]
* rps29 (116332261): small subunit ribosomal protein S29e [K02980]
* rps2 (116312660): small subunit ribosomal protein S2e [K02981]
* faua (116332246): small subunit ribosomal protein S30e [K02983]
* rps3a (116333722): small subunit ribosomal protein S3Ae [K02984]
* rps3 (116321818): small subunit ribosomal protein S3e [K02985]
* rps4x (116334081): small subunit ribosomal protein S4e [K02987]
* mrps5 (116324861): small subunit ribosomal protein S5 [K02988]
* rps5 (116318478): small subunit ribosomal protein S5e [K02989]
* mrps6 (116314180): small subunit ribosomal protein S6 [K02990]
* rps6 (116334486): small subunit ribosomal protein S6e [K02991]
* mrps7 (116312643): small subunit ribosomal protein S7 [K02992]
* rps7 (116329514): small subunit ribosomal protein S7e [K02993]
* mrps9 (116332361): small subunit ribosomal protein S9 [K02996]
* rps9 (116323864): small subunit ribosomal protein S9e [K02997]
* rpsa (116326882): small subunit ribosomal protein SAe [K02998]
* rack1 (116329082): guanine nucleotide-binding protein subunit beta-2-like 1 [K14753]
* mrpl58 (116330897): peptidyl-tRNA hydrolase ICT1, mitochondrial isoform X1 [K15033; EC 3.1.1.29]
* mrps18b (116328254): small subunit ribosomal protein S18b, mitochondrial [K16174]
* aurkaip1 (116319506): aurora kinase A-interacting protein [K16830]
* mrps22 (116321668): small subunit ribosomal protein S22 [K17401]
* mrps23 (116311503): small subunit ribosomal protein S23 [K17402]
* mrps24 (116314851): small subunit ribosomal protein S24 [K17403]
* mrps25 (116331146): small subunit ribosomal protein S25 [K17404]
* mrps26 (116322075): small subunit ribosomal protein S26 [K17405]
* mrps27 (116310515): small subunit ribosomal protein S27 [K17406]
* mrps28 (116317533): small subunit ribosomal protein S28 [K17407]
* dap3 (116315726): small subunit ribosomal protein S29 [K17408]
* mrps30 (116326345): small subunit ribosomal protein S30 [K17409]
* mrps31 (116336258): small subunit ribosomal protein S31 [K17410]
* mrps33 (116309642): small subunit ribosomal protein S33 [K17411]
* mrps34 (116314599): small subunit ribosomal protein S34 [K17412]
* mrps35 (116331229): small subunit ribosomal protein S35 [K17413]
* kgd4 (116328393): small subunit ribosomal protein S36 [K17414]
* mrpl37 (116319976): large subunit ribosomal protein L37 [K17418]
* mrpl38 (116330900): large subunit ribosomal protein L38 [K17419]
* mrpl39 (116319191): large subunit ribosomal protein L39 [K17420]
* mrpl41 (116332846): large subunit ribosomal protein L41 [K17422]
* mrpl42 (116309881): large subunit ribosomal protein L42 [K17423]
* mrpl43 (116336302): large subunit ribosomal protein L43 [K17424]
* mrpl44 (116330333): large subunit ribosomal protein L44 [K17425; EC 3.1.26.-]
* mrpl46 (116325582): large subunit ribosomal protein L46 [K17427]
* mrpl47 (116324617): large subunit ribosomal protein L47 [K17428]
* 120439214: 39S ribosomal protein L48, mitochondrial-like [K17429]
* 116315609: large subunit ribosomal protein L49 [K17430]
* mrpl51 (116323822): large subunit ribosomal protein L51 [K17432]
* mrpl52 (116312350): large subunit ribosomal protein L52 [K17433]
* mrpl54 (116309213): large subunit ribosomal protein L54 [K17435]
* mrpl55 (116320821): large subunit ribosomal protein L55 [K17436]
* ptcd3 (116333962): pentatricopeptide repeat domain-containing protein 3 (small subunit ribosomal protein S39) [K17659]
* KEH10_r02 (64988548): mitochondrial 12S ribosomal RNA [K26191]
* KEH10_r01 (64988550): mitochondrial 16S ribosomal RNA [K26192]
